Valine, leucine and isoleucine degradation - Streptomyces nodosus
KEGG pathway snq00280
Organism: Streptomyces nodosus (Prokaryotes > Bacteria > Actinomycetota > Streptomyces)
The steps and any description are KEGG's general ones. This genome's genes are matched to them by orthology.
Class: Metabolism > Amino acid metabolism

Propanoyl-CoA metabolism, propanoyl-CoA => succinyl-CoA (module M00741, complete in this genome):
Step 1: Propanoyl-CoA => (S)-Methylmalonyl-CoA. ATP + Propanoyl-CoA + HCO3- <=> ADP + Orthophosphate + (S)-Methylmalonyl-CoA (R01859, EC 6.4.1.3). Catalysed by acetyl-CoA/propionyl-CoA/long-chain acyl-CoA carboxylase, biotin carboxylase, biotin carboxyl carrier protein: CP978_21185; propionyl-CoA/long-chain acyl-CoA carboxylase carboxyl transferase subunit: CP978_21210; acyl-CoA carboxylase epsilon subunit: CP978_21205.
Step 2: (S)-Methylmalonyl-CoA <=> (R)-Methylmalonyl-CoA. (R)-Methylmalonyl-CoA <=> (S)-Methylmalonyl-CoA (R02765, EC 5.1.99.1). Catalysed by methylmalonyl-CoA/ethylmalonyl-CoA epimerase: mce (CP978_23190).
Step 3: (R)-Methylmalonyl-CoA <=> Succinyl-CoA (R00833, EC 5.4.99.2). Catalysed by methylmalonyl-CoA mutase: CP978_30030, CP978_30035; methylmalonyl-CoA mutase, N-terminal domain: CP978_20830.

Leucine degradation, leucine => acetoacetate + acetyl-CoA (module M00036, partly present):
Step 1: L-Leucine <=> 4-Methyl-2-oxopentanoate. L-Leucine + 2-Oxoglutarate <=> 4-Methyl-2-oxopentanoate + L-Glutamate (R01090, EC 2.6.1.42). Catalysed by branched-chain amino acid aminotransferase: CP978_07240, CP978_23745.
Step 2: 4-Methyl-2-oxopentanoate + Enzyme N6-(lipoyl)lysine => [Dihydrolipoyllysine-residue (2-methylpropanoyl)transferase] S-(3-methylbutanoyl)dihydrolipoyllysine. 4-Methyl-2-oxopentanoate + Thiamin diphosphate <=> 3-Methyl-1-hydroxybutyl-ThPP + CO2 (R07601, EC 1.2.4.4). Catalysed by 2-oxoisovalerate dehydrogenase E1 component subunit alpha: pdhA (CP978_17690), pdhA (CP978_17755); 2-oxoisovalerate dehydrogenase E1 component subunit beta: CP978_17760, CP978_17695. Then: 3-Methyl-1-hydroxybutyl-ThPP + Enzyme N6-(lipoyl)lysine <=> [Dihydrolipoyllysine-residue (2-methylpropanoyl)transferase] S-(3-methylbutanoyl)dihydrolipoyllysine + Thiamin diphosphate (R07602, EC 1.2.4.4). Catalysed by 2-oxoisovalerate dehydrogenase E1 component subunit alpha: pdhA; 2-oxoisovalerate dehydrogenase E1 component subunit beta: CP978_17760, CP978_17695.
Step 3: [Dihydrolipoyllysine-residue (2-methylpropanoyl)transferase] S-(3-methylbutanoyl)dihydrolipoyllysine => 3-Methylbutanoyl-CoA + Enzyme N6-(dihydrolipoyl)lysine. 3-Methylbutanoyl-CoA + Enzyme N6-(dihydrolipoyl)lysine <=> CoA + [Dihydrolipoyllysine-residue (2-methylpropanoyl)transferase] S-(3-methylbutanoyl)dihydrolipoyllysine (R04097, EC 2.3.1.168). Catalysed by 2-oxoisovalerate dehydrogenase E2 component (dihydrolipoyl transacylase): CP978_17765, CP978_17700.
Step 4: Enzyme N6-(dihydrolipoyl)lysine => Enzyme N6-(lipoyl)lysine. Enzyme N6-(dihydrolipoyl)lysine + NAD+ <=> Enzyme N6-(lipoyl)lysine + NADH + H+ (R07618, EC 1.8.1.4). Catalysed by dihydrolipoyl dehydrogenase: lpdA (CP978_10515).
Step 5: From the product of step 3: 3-Methylbutanoyl-CoA => 3-Methylcrotonyl-CoA. 3-Methylbutanoyl-CoA + FAD <=> 3-Methylcrotonyl-CoA + FADH2 (R04095, EC 1.3.8.7). Catalysed by acyl-CoA dehydrogenase: CP978_08075, CP978_25920.
Step 6: 3-Methylcrotonyl-CoA => 3-Methylglutaconyl-CoA. ATP + 3-Methylcrotonyl-CoA + HCO3- <=> ADP + Orthophosphate + 3-Methylglutaconyl-CoA (R04138, EC 6.4.1.4). Catalysed by 3-methylcrotonyl-CoA carboxylase alpha subunit: CP978_12875; 3-methylcrotonyl-CoA carboxylase beta subunit: CP978_12870.
Step 7: 3-Methylglutaconyl-CoA <=> (S)-3-Hydroxy-3-methylglutaryl-CoA. Reaction R02085. No gene is listed for this step.
Step 8: (S)-3-Hydroxy-3-methylglutaryl-CoA => Acetoacetate. (S)-3-Hydroxy-3-methylglutaryl-CoA <=> Acetyl-CoA + Acetoacetate (R01360, EC 4.1.3.4). Catalysed by hydroxymethylglutaryl-CoA lyase: CP978_12880.

Further reactions:
* 3-Methyl-2-oxobutanoic acid + Thiamin diphosphate => 2-Methyl-1-hydroxypropyl-ThPP. 3-Methyl-2-oxobutanoic acid + Thiamin diphosphate <=> 2-Methyl-1-hydroxypropyl-ThPP + CO2 (R07599, EC 1.2.4.4). Catalysed by 2-oxoisovalerate dehydrogenase E1 component subunit alpha: pdhA; 2-oxoisovalerate dehydrogenase E1 component subunit beta: CP978_17760, CP978_17695.
* 2-Methyl-1-hydroxypropyl-ThPP + Enzyme N6-(lipoyl)lysine <=> [Dihydrolipoyllysine-residue (2-methylpropanoyl)transferase] S-(2-methylpropanoyl)dihydrolipoyllysine + Thiamin diphosphate (R07600, EC 1.2.4.4). Catalysed by 2-oxoisovalerate dehydrogenase E1 component subunit alpha: pdhA; 2-oxoisovalerate dehydrogenase E1 component subunit beta: CP978_17760, CP978_17695.
* (S)-3-Methyl-2-oxopentanoic acid + Thiamin diphosphate => 2-Methyl-1-hydroxybutyl-ThPP. (S)-3-Methyl-2-oxopentanoic acid + Thiamin diphosphate <=> 2-Methyl-1-hydroxybutyl-ThPP + CO2 (R07603, EC 1.2.4.4). Catalysed by 2-oxoisovalerate dehydrogenase E1 component subunit alpha: pdhA; 2-oxoisovalerate dehydrogenase E1 component subunit beta: CP978_17760, CP978_17695.
* Enzyme N6-(lipoyl)lysine + 2-Methyl-1-hydroxybutyl-ThPP => [Dihydrolipoyllysine-residue (2-methylpropanoyl)transferase] S-(2-methylbutanoyl)dihydrolipoyllysine + Thiamin diphosphate. 2-Methyl-1-hydroxybutyl-ThPP + Enzyme N6-(lipoyl)lysine <=> [Dihydrolipoyllysine-residue (2-methylpropanoyl)transferase] S-(2-methylbutanoyl)dihydrolipoyllysine + Thiamin diphosphate (R07604, EC 1.2.4.4). Catalysed by 2-oxoisovalerate dehydrogenase E1 component subunit alpha: pdhA; 2-oxoisovalerate dehydrogenase E1 component subunit beta: CP978_17760, CP978_17695.
* [Dihydrolipoyllysine-residue (2-methylpropanoyl)transferase] S-(2-methylbutanoyl)dihydrolipoyllysine => (S)-2-Methylbutanoyl-CoA + Enzyme N6-(dihydrolipoyl)lysine. (S)-2-Methylbutanoyl-CoA + Enzyme N6-(dihydrolipoyl)lysine <=> CoA + [Dihydrolipoyllysine-residue (2-methylpropanoyl)transferase] S-(2-methylbutanoyl)dihydrolipoyllysine (R03174, EC 2.3.1.168). Catalysed by 2-oxoisovalerate dehydrogenase E2 component (dihydrolipoyl transacylase): CP978_17765, CP978_17700.
* (S)-2-Methylbutanoyl-CoA => 2-Methylbut-2-enoyl-CoA. (S)-2-Methylbutanoyl-CoA + Acceptor <=> 2-Methylbut-2-enoyl-CoA + Reduced acceptor (R03172, EC 1.3.8.5, 1.3.8.7). Catalysed by acyl-CoA dehydrogenase: CP978_08075, CP978_25920; short-chain 2-methylacyl-CoA dehydrogenase: CP978_12885.
* 2-Methylbut-2-enoyl-CoA => (2S,3S)-3-Hydroxy-2-methylbutanoyl-CoA. (2S,3S)-3-Hydroxy-2-methylbutanoyl-CoA <=> 2-Methylbut-2-enoyl-CoA + H2O (R04204, EC 4.2.1.17). Catalysed by enoyl-CoA hydratase: CP978_31700, CP978_23420; 3-hydroxyacyl-CoA dehydrogenase / enoyl-CoA hydratase / 3-hydroxybutyryl-CoA epimerase: CP978_28835.
* (2S,3S)-3-Hydroxy-2-methylbutanoyl-CoA <=> 2-Methylacetoacetyl-CoA. (2S,3S)-3-Hydroxy-2-methylbutanoyl-CoA + NAD+ <=> 2-Methylacetoacetyl-CoA + NADH + H+ (R04203, EC 1.1.1.35). Catalysed by 3-hydroxyacyl-CoA dehydrogenase / enoyl-CoA hydratase / 3-hydroxybutyryl-CoA epimerase: CP978_28835.
* 2-Methylacetoacetyl-CoA => Propanoyl-CoA + Acetyl-CoA. Propanoyl-CoA + Acetyl-CoA <=> CoA + 2-Methylacetoacetyl-CoA (R00927, EC 2.3.1.16). Catalysed by acetyl-CoA acyltransferase: CP978_06240, CP978_26050.
* Acetyl-CoA <=> Acetoacetyl-CoA. 2 Acetyl-CoA <=> CoA + Acetoacetyl-CoA (R00238, EC 2.3.1.16, 2.3.1.9). Catalysed by acetyl-CoA C-acetyltransferase: CP978_14320, CP978_23195, CP978_28830; acetyl-CoA acyltransferase: CP978_06240, CP978_26050.
* [Dihydrolipoyllysine-residue (2-methylpropanoyl)transferase] S-(2-methylpropanoyl)dihydrolipoyllysine => 2-Methylpropanoyl-CoA + Enzyme N6-(dihydrolipoyl)lysine. 2-Methylpropanoyl-CoA + Enzyme N6-(dihydrolipoyl)lysine <=> CoA + [Dihydrolipoyllysine-residue (2-methylpropanoyl)transferase] S-(2-methylpropanoyl)dihydrolipoyllysine (R02662, EC 2.3.1.168). Catalysed by 2-oxoisovalerate dehydrogenase E2 component (dihydrolipoyl transacylase): CP978_17765, CP978_17700.
* 2-Methylpropanoyl-CoA => 2-Methylprop-2-enoyl-CoA. 2-Methylpropanoyl-CoA + Acceptor <=> 2-Methylprop-2-enoyl-CoA + Reduced acceptor (R02661, EC 1.3.8.5, 1.3.8.7). Catalysed by acyl-CoA dehydrogenase: CP978_08075, CP978_25920; short-chain 2-methylacyl-CoA dehydrogenase: CP978_12885.
* 2-Methylprop-2-enoyl-CoA => (S)-3-Hydroxyisobutyryl-CoA. 2-Methylprop-2-enoyl-CoA + H2O <=> (S)-3-Hydroxyisobutyryl-CoA (R04224, EC 4.2.1.17). Catalysed by enoyl-CoA hydratase: CP978_31700, CP978_23420; 3-hydroxyacyl-CoA dehydrogenase / enoyl-CoA hydratase / 3-hydroxybutyryl-CoA epimerase: CP978_28835.
* (S)-3-Hydroxyisobutyrate <=> (S)-Methylmalonate semialdehyde. (S)-3-Hydroxyisobutyrate + NAD+ <=> (S)-Methylmalonate semialdehyde + NADH + H+ (R05066, EC 1.1.1.31). Catalysed by 3-hydroxyisobutyrate dehydrogenase: CP978_00960, CP978_14735, CP978_28515, mmsB (CP978_31695).
* (S)-Methylmalonate semialdehyde => Methylmalonate. (S)-Methylmalonate semialdehyde + NAD+ + H2O <=> Methylmalonate + NADH + H+ (R03869, EC 1.2.1.3). Catalysed by aldehyde dehydrogenase (NAD+): CP978_08130, CP978_18835, CP978_21090.
* Methylmalonate => (R)-Methylmalonyl-CoA. Methylmalonate + CoA + ATP <=> (R)-Methylmalonyl-CoA + AMP + Diphosphate (R03383, EC 6.2.1.-). Catalysed by malonyl-CoA/methylmalonyl-CoA synthetase: CP978_11565.
* 3-Methylcrotonyl-CoA <=> 3-Hydroxyisovaleryl-CoA. 3-Hydroxyisovaleryl-CoA <=> 3-Methylcrotonyl-CoA + H2O (R04137, EC 4.2.1.17). Catalysed by enoyl-CoA hydratase: CP978_31700, CP978_23420; 3-hydroxyacyl-CoA dehydrogenase / enoyl-CoA hydratase / 3-hydroxybutyryl-CoA epimerase: CP978_28835.
* Acetoacetate => Acetoacetyl-CoA. ATP + Acetoacetate + CoA <=> AMP + Diphosphate + Acetoacetyl-CoA (R01357, EC 6.2.1.16). Catalysed by acetoacetyl-CoA synthetase: CP978_06570.
* L-Valine <=> 3-Methyl-2-oxobutanoic acid. L-Valine + 2-Oxoglutarate <=> 3-Methyl-2-oxobutanoic acid + L-Glutamate (R01214, EC 2.6.1.42). Catalysed by branched-chain amino acid aminotransferase: CP978_07240, CP978_23745.
* L-Valine <=> 3-Methyl-2-oxobutanoic acid. L-Valine + H2O + NAD+ <=> 3-Methyl-2-oxobutanoic acid + Ammonia + NADH + H+ (R01434, EC 1.4.1.23). Catalysed by valine dehydrogenase (NAD+): CP978_16635.
* 2-Methyl-3-oxopropanoate => Propanoyl-CoA. 2-Methyl-3-oxopropanoate + CoA + NAD+ <=> Propanoyl-CoA + CO2 + NADH + H+ (R00922, EC 1.2.1.27). Catalysed by malonate-semialdehyde dehydrogenase (acetylating) / methylmalonate-semialdehyde dehydrogenase: mmsA (CP978_12670), mmsA (CP978_31680).
* L-Isoleucine <=> (S)-3-Methyl-2-oxopentanoic acid. L-Isoleucine + 2-Oxoglutarate <=> (S)-3-Methyl-2-oxopentanoic acid + L-Glutamate (R02199, EC 2.6.1.42). Catalysed by branched-chain amino acid aminotransferase: CP978_07240, CP978_23745.
* L-3-Aminoisobutanoate <=> (S)-Methylmalonate semialdehyde. L-3-Aminoisobutanoate + 2-Oxoglutarate <=> (S)-Methylmalonate semialdehyde + L-Glutamate (R04188, EC 2.6.1.22). Catalysed by 4-aminobutyrate aminotransferase / (S)-3-amino-2-methylpropionate transaminase / 5-aminovalerate transaminase: gabT (CP978_24390).

Compounds on the reference map, across all species:
Acetyl-CoA; Thiamin diphosphate; Succinyl-CoA; Propanoyl-CoA; L-Leucine; 3-Methyl-2-oxobutanoic acid; Acetoacetate; L-Valine; 4-Methyl-2-oxopentanoate; Acetoacetyl-CoA; 2-Methyl-3-oxopropanoate; (S)-3-Hydroxy-3-methylglutaryl-CoA; L-Isoleucine; 2-Methylpropanoyl-CoA; (S)-3-Methyl-2-oxopentanoic acid; (S)-Methylmalonyl-CoA; (R)-3-Amino-2-methylpropanoate; (R)-Methylmalonyl-CoA; Methylmalonate; 3-Methylbutanoyl-CoA; 3-Methylcrotonyl-CoA; 3-Methylglutaconyl-CoA; L-3-Aminoisobutanoate; 2-Methylacetoacetyl-CoA; 2-Methylbut-2-enoyl-CoA; 2-Methylprop-2-enoyl-CoA; (2S,3S)-3-Hydroxy-2-methylbutanoyl-CoA; Branched chain fatty acid; 3-Hydroxyisovaleryl-CoA; (S)-3-Hydroxyisobutyryl-CoA; (S)-3-Hydroxyisobutyrate; (S)-Methylmalonate semialdehyde; Enzyme N6-(lipoyl)lysine; Enzyme N6-(dihydrolipoyl)lysine; 3-Methyl-1-hydroxybutyl-ThPP; [Dihydrolipoyllysine-residue (2-methylpropanoyl)transferase] S-(3-methylbutanoyl)dihydrolipoyllysine; 2-Methyl-1-hydroxypropyl-ThPP; [Dihydrolipoyllysine-residue (2-methylpropanoyl)transferase] S-(2-methylpropanoyl)dihydrolipoyllysine; 2-Methyl-1-hydroxybutyl-ThPP; [Dihydrolipoyllysine-residue (2-methylpropanoyl)transferase] S-(2-methylbutanoyl)dihydrolipoyllysine; (S)-2-Methylbutanoyl-CoA; 3-Hydroxyisovalerate

Modules complete in this genome:
* Propanoyl-CoA metabolism, propanoyl-CoA => succinyl-CoA (M00741)

Related pathways:
* Citrate cycle (TCA cycle); Pyrimidine metabolism; Valine, leucine and isoleucine biosynthesis; Propanoate metabolism; Terpenoid backbone biosynthesis; Biosynthesis of type II polyketide backbone
